1,2-propanediol degradation in Paenibacillus rigui

Class: Polyol metabolism. Proteins placed by automatic annotation (unreviewed entries).

Member: phosphate propanoyltransferase (EC 2.3.1.222). Genes: CF651_19800 (A0A229UMZ8)
  propanoyl-CoA + phosphate = propanoyl phosphate + CoA [RHEA:28046]
